Viral life cycle - HIV-1 - Serratia sarumanii
KEGG pathway ssar03250
Organism: Serratia sarumanii (Prokaryotes > Bacteria > Enterobacteria > Serratia)
The steps and any description are KEGG's general ones. This genome's genes are matched to them by orthology.
Only part of this genome's gene assignments is listed here.
Class: Genetic Information Processing > Information processing in viruses

## Genes
  ppiA (SSARUM_004450): (GenBank) peptidylprolyl isomerase A [K03767; EC 5.2.1.8]
